Organism: Phocaeicola dorei CL02T12C06. Proteins placed by automatic annotation (unreviewed entries).

Sub-pathway: L-lactaldehyde and glycerone phosphate from L-fucose
Step 1 of 3: L-fucose isomerase (EC 5.3.1.25). Genes: fucI (HMPREF1064_01261, I9R5G8)
  L-fucose = L-fuculose [RHEA:17233]

Pathway: L-fucose degradation (carbohydrate degradation) in Phocaeicola dorei CL02T12C06.
